GDP-L-fucose biosynthesis I (from GDP-D-mannose)

Organism: Zea mays Ms71
Source: MaizeGDB_E2P2_Ms71 E2P2 pathway table (computationally predicted pathway/genome database)

Identifier: PWY-66
Synonyms: GDP-L-fucose biosynthesis I (de novo synthesis)
Pathway class: GDP-sugar Biosynthesis
Linked pathways: GDP-α-D-mannose -> GDP-mannose biosynthesis; GDP-α-D-mannose -> GDP-mannose biosynthesis
Evidence in the reference record: experimental

Summary (from the reference record of this pathway):
General Information: L-Fucose is an important monosaccharide found in a diverse array of organisms. It is a carbohydrate component of bacterial lipopolysaccharides, mammalian and plant glycoproteins (such as the human antigenic glycoproteins or glycolipids of erythrocyte membranes) and various plant cell wall polysaccharides. It is found in xyloglucans and rhamnogalacturonans I and II. Fucosylation is performed by fucosyltransferases which require the activated form GDP-L-fucose (GDP-Fuc) as the donor substrate. The formation of UDP-Fuc occurs via two routes: a) a de novo synthesis route from GDP-D-mannose (this pathway), and b) a salvage pathway leading to the formation of UDP-Fuc from free L-fucose (GDP-L-fucose biosynthesis II (from L-fucose)). Key Notes on the Enzymes: The de novo synthesis of GDP-Fuc from GDP-D-mannose (GDP-Man) comprises three catalytic steps, a 4,6-dehydration, a 3,5-epimerization, and a 4-reduction. The first reaction step is catalyzed by GDP-D-mannose-4,6-dehydratase which involved the formation of the intermediate GDP-4-keto-6-deoxy-D-mannose. In Arabidopsis, the MUR1 encodes a protein which was shown to possess this catalytic activity. In Arabidopsis, E.coli and humans, the second and third reactions steps have been shown to be catalyzed by a single bifunctional polypeptide: GDP-4-keto-6-deoxymannose-3,5-epimerase-4-reductase [PMID 12881408, 9525924, 8910301]. The coexpression of Arabidopsis thaliana MUR1 and GER1 (encoding for GDP-4-keto-6-deoxymannose-3,5-epimerase-4-reductase) genes in yeast cells led to the production of GDP-Fuc from GDP-Man [PMID 12881408].

Reactions in order:
1. GDP-α-D-mannose => GDP-4-dehydro-α-D-rhamnose + H2O (EC 4.2.1.47; GDPMANDEHYDRA-RXN)
   enzyme: GDP-mannose 4,6-dehydratase, encoded by Zm00035ab280410, Zm00035ab391800
2. GDP-4-dehydro-α-D-rhamnose => GDP-4-dehydro-6-deoxy-β-L-galactose (EC 5; FCLEPIM-RXN)
   no enzyme is linked to this step in the database
3. GDP-4-dehydro-6-deoxy-β-L-galactose + NADPH + H+ => GDP-β-L-fucose + NADP+ (EC 1; FCLREDUCT-RXN)
   no enzyme is linked to this step in the database

Genes (2): Zm00035ab280410, Zm00035ab391800
